# RNA processing > organelle machinery > pre-mRNA splicing > plastidial RNA splicing > splicing factor (CFM2)

Organism: Oropetium thomaeum
Source: MapMan bin assignment (PLAZA 5.0)

Genes assigned to this bin (1):
- Ot_Chr6_g22713

Identifier: 16.11.4.1.2
Parent bin: RNA processing > organelle machinery > pre-mRNA splicing > plastidial RNA splicing
